ABC transporters - Klebsiella electrica
KEGG pathway ree02010
Organism: Klebsiella electrica (Prokaryotes > Bacteria > Enterobacteria > Klebsiella)
Derived from the reference map by orthology, which does not show that the pathway is active here.
Class: Environmental Information Processing > Membrane transport

The ATP-binding cassette (ABC) transporters form one of the largest known protein families, and are widespread in bacteria, archaea, and eukaryotes. They couple ATP hydrolysis to active transport of a wide variety of substrates such as ions, sugars, lipids, sterols, peptides, proteins, and drugs. The structure of a prokaryotic ABC transporter usually consists of three components; typically two integral membrane proteins each having six transmembrane segments, two peripheral proteins that bind and hydrolyze ATP, and a periplasmic (or lipoprotein) substrate-binding protein. Many of the genes for the three components form operons as in fact observed in many bacterial and archaeal genomes. On the other hand, in a typical eukaryotic ABC transporter, the membrane spanning protein and the ATP-binding protein are fused, forming a multi-domain protein with the membrane-spanning domain (MSD) and the nucleotide-binding domain (NBD).

Interactions and regulation (reference wiring, genes placed by orthology)
Key: -> activation, -| inhibition, => induced expression, =| repressed expression, --- binding, -+- dissociation, ..> indirect effect, -/- lost interaction, ... state change.
Sulfate/Thiosulfate is linked to the complex of cysA_1 + cysW_1 + cysT_1 + cysP (relation type not given)
Orthophosphate is linked to the complex of pstB + pstA + pstC + pstS (relation type not given)
Nitrate/Nitrite/Cyanate is linked to the complex of cmpC + cmpB + nrtA (relation type not given)
L-Lysine/L-Arginine/L-Ornithine is linked to the complex of argT_1/argT_3/hisJ_2 + hisQ_1/hisQ_2 + hisM_1/hisM_2 + hisP (relation type not given)
L-Glutamine is linked to the complex of glnQ_6/glnQ_8 + glnP_1/glnP_2 + glnH_3/glnH_4 (relation type not given)
Orthophosphoric monoester is linked to the complex of phnC + phnE_1/phnE_2 + phnD (relation type not given)
L-Histidine is linked to the complex of hisP + hisQ_1/hisQ_2 + hisM_1/hisM_2 + hisJ_1/argT_2 (relation type not given)
Taurine is linked to the complex of tauB_2 + ssuC_5/ssuC_7 + tauA_1/tauA_2 (relation type not given)
Alkanesulfonate is linked to the complex of tauB_1/ssuB_2/ssuB_3 + ssuC_1/ssuC_4/ssuC_6 + ssuA_1 group (ssuA_1, ssuA_3, ssuA_4, electrica_01981 [ssuA]) (relation type not given)
4-Amino-5-hydroxymethyl-2-methylpyrimidine/N-Formyl-4-amino-5-aminomethyl-2-methylpyrimidine is linked to the complex of ssuB_1 + ssuC_2 + electrica_02555 [thiY] (relation type not given)
L-Arginine is linked to the complex of artP + artQ_2 + artM_4 + artI + artJ_2/artJ_3 (relation type not given)
L-Glutamate/L-Aspartate is linked to the complex of glnQ_9 + gltK_1 + gltK_2 + gltI (relation type not given)
Octopine/Nopaline is linked to the complex of occP_1 + occQ + occM + occT (relation type not given)
Spermidine/Putrescine is linked to the complex of potA_3 + potB (relation type not given)
Thiamine is linked to the complex of thiQ + cysW_4 + thiB (relation type not given)
Fe3+ is linked to the complex of potA_1 group (potA_1, malK_1, malK_2, malK_3, fbpC, ugpC_4) + cysW_2 group (cysW_2, cysW_3, phnV_2, potH_1, phnV_3, cysT_2) + phnS group (phnS, fbpA_1, fbpA_2, fbpA_3, electrica_02164 [afuA], electrica_02958 [afuA]) (relation type not given)
Molybdate is linked to the complex of ylmA + cysA_2 + modB + modA/electrica_02130 [modA] (relation type not given)
L-Cystine is linked to the complex of artM_2 + yecS_2 + fliY_1 (relation type not given)
L-Amino acid is linked to the complex of glnQ_3 + yhdY + glnM_1 + aapJ (relation type not given)
Putrescine is linked to the complex of ydcV_2 + potA_4 + potF_2 + potH_2 (relation type not given)
Maltose/Maltodextrin is linked to the complex of malK_4/malK_5/ugpC_3 + malG + malF_2 + malE (relation type not given)
Betaine/Choline/L-Proline is linked to the complex of proV + proW + proX (relation type not given)
Betaine/Choline/L-Proline is linked to the complex of opuCA/yehX + opuCB_1 group (opuCB_1, opuCB_2, yehY, yehW) + opuCC/osmF (relation type not given)
Galactose oligosaccharide/Cyclomaltodextrin/Maltodextrin is linked to the complex of malK_4/malK_5/ugpC_3 + araQ_2 + malF_1 + cycB (relation type not given)
L-Valine/L-Leucine/L-Isoleucine is linked to the complex of livF_1/livF_3/livF_5 + lptB_1/glnQ_4/lptB_3 + livH_3/livH_6/electrica_00283 [livM] + livH_1/livH_4/livH_5 + livJ_1 group (livJ_1, livK, livJ_2, braC) (relation type not given)
Melibiose/Raffinose/Isomaltotriose is linked to ugpC_3 (relation type not given)
Mannitol/D-Sorbitol is linked to malK_4/malK_5/ugpC_3 (relation type not given)
D-Methionine is linked to the complex of metN_1/metN_3/metN_4 + metI_1 group (metI_1, metP, metI_2, metI_3) + nlpA group (nlpA, metQ_1, metQ_2, metQ_3, metQ_4, metQ_5, metQ_6) (relation type not given)
Urea is linked to the complex of livF_2/livF_4 + ecfA3 + electrica_02416 [urtC] + livH_2 + amiC_2 (relation type not given)
Sucrose/Maltose/alpha,alpha-Trehalose is linked to ugpC_3 (relation type not given)
Pectate/D-Galacturonate is linked to the complex of ugpC_2 + araQ_1 + lacF + yesO (relation type not given)
Oligopeptide is linked to the complex of oppF_2 + oppD_3 + oppC + oppB + oppA_1/mppA/oppA_2 (relation type not given)
Dipeptide/Heme/5-Aminolevulinate is linked to the complex of oppF_1 + oppD_1 + dppC + dppB_1 + dppA_1/dppA_2/dppA_3 (relation type not given)
alpha,alpha-Trehalose/Maltose is linked to malK_4/malK_5 (relation type not given)
Glutathione is linked to the complex of gsiA_6 + gsiD_3 + gsiC_4 + gsiB_3 (relation type not given)
Nickel(2+) is linked to the complex of nikE + nikD + nikC + nikB + nikA (relation type not given)
Cellobiose is linked to ugpC_3 (relation type not given)
alpha-1,5-L-Arabinobiose/alpha-1,5-L-Arabinotriose/alpha-1,5-L-Arabinotetraose is linked to ugpC_3 (relation type not given)
Chitobiose is linked to ugpC_3 (relation type not given)
Phospholipid is linked to the complex of mlaF/electrica_05269 [mlaF] + mlaE_1/mlaE_2 + mlaC + mlaD/electrica_05268 [mlaD] + mlaB (relation type not given)
D-Glucose/D-Mannose is linked to ugpC_3 (relation type not given)
L-Arabinose is linked to the complex of araG_1 + rbsC_2 + araF (relation type not given)
Methyl beta-D-galactoside is linked to the complex of mglA_3 + mglC + mglB (relation type not given)
D-Xylose is linked to the complex of xylG/mglA_1 + xylH_1/xylH_2 + xylF_1/xylF_2 (relation type not given)
AI-2/D-Ribose/D-Xylose is linked to the complex of rbsA_1 group (rbsA_1, rbsA_2, rbsA_3, rbsA_4) + lsrD_1 group (lsrD_1, rbsC_3, rbsC_6, rbsC_7) + rbsB_1 group (rbsB_1, rbsB_3, rbsB_4, electrica_00164 [rbsB]) (relation type not given)
D-Galactofuranose is linked to the complex of ytfQ + araG_2 + yjfF/ytfT (relation type not given)
D-Allose is linked to the complex of mglA_6 + alsC + alsB (relation type not given)
sn-Glycerol 3-phosphate is linked to the complex of ugpC_1/ugpC_5 + lacG_1/lacG_2 + ugpA_1/ugpA_2 + ugpB_1/ugpB_2 (relation type not given)
myo-Inositol is linked to the complex of mglA_5 + rbsC_5 + rbsB_2 (relation type not given)

Genes
cysP (electrica_01346): Thiosulfate-binding protein precursor [K02048]
sbp (electrica_00085): Sulfate starvation-induced protein 2 [K23163]
cysT_1 (electrica_01347): Sulfate transport system permease protein CysT [K02046]
cysW_1 (electrica_01348): Sulfate transport system permease protein CysW [K02047]
cysA_1 (electrica_01349): Sulfate/thiosulfate import ATP-binding protein CysA [K02045; EC 7.3.2.3]
nrtA (electrica_02043): Nitrate transport protein NrtA precursor [K15576]
cmpB (electrica_02044): Bicarbonate transport system permease protein CmpB [K15577]
cmpC (electrica_02045): Bicarbonate transport ATP-binding protein CmpC [K15578; EC 7.3.2.4]
tauA_1 (electrica_04024): Sulfate starvation-induced protein 1 [K15551]
tauA_2 (electrica_04625): Sulfate starvation-induced protein 1 [K15551]
ssuC_5 (electrica_04022): Putative aliphatic sulfonates transport permease protein SsuC [K15552]
ssuC_7 (electrica_04624): Putative aliphatic sulfonates transport permease protein SsuC [K15552]
tauB_2 (electrica_04023): Taurine import ATP-binding protein TauB [K10831; EC 7.6.2.7]
ssuA_1 (electrica_00917): Putative aliphatic sulfonates-binding protein precursor [K15553]
electrica_01981: ABC transporter, substrate-binding protein, aliphatic sulfonates family [K15553]
ssuA_3 (electrica_03348): Putative aliphatic sulfonates-binding protein precursor [K15553]
ssuA_4 (electrica_04049): Putative aliphatic sulfonates-binding protein precursor [K15553]
ssuC_1 (electrica_01983): Putative aliphatic sulfonates transport permease protein SsuC [K15554]
ssuC_4 (electrica_03350): Putative aliphatic sulfonates transport permease protein SsuC [K15554]
ssuC_6 (electrica_04048): Putative aliphatic sulfonates transport permease protein SsuC [K15554]
tauB_1 (electrica_01982): Taurine import ATP-binding protein TauB [K15555; EC 7.6.2.14]
ssuB_2 (electrica_03351): Aliphatic sulfonates import ATP-binding protein SsuB [K15555; EC 7.6.2.14]
ssuB_3 (electrica_04047): Aliphatic sulfonates import ATP-binding protein SsuB [K15555; EC 7.6.2.14]
electrica_02555: Putative thiamine biosynthesis protein [K15598]
ssuC_2 (electrica_02554): Putative aliphatic sulfonates transport permease protein SsuC [K15599]
ssuB_1 (electrica_02553): Aliphatic sulfonates import ATP-binding protein SsuB [K15600]
electrica_02130: molybdate ABC transporter periplasmic molybdate-binding protein [K02020]
modA (electrica_03564): Molybdate-binding periplasmic protein precursor [K02020]
modB (electrica_03563): Molybdenum transport system permease protein ModB [K02018]
cysA_2 (electrica_03562): Sulfate/thiosulfate import ATP-binding protein CysA [K02017; EC 7.3.2.5]
ylmA (electrica_03567): putative ABC transporter ATP-binding protein YlmA [K05776]
electrica_02164: ABC-type thiamine transport system, periplasmic component [K02012]
phnS (electrica_02615): Putative 2-aminoethylphosphonate-binding periplasmic protein precursor [K02012]
fbpA_1 (electrica_02889): Iron(III)-binding periplasmic protein [K02012]
electrica_02958: ABC-type thiamine transport system, periplasmic component [K02012]
fbpA_2 (electrica_03286): Iron(III)-binding periplasmic protein [K02012]
fbpA_3 (electrica_04028): Iron(III)-binding periplasmic protein [K02012]
cysW_2 (electrica_02165): Sulfate transport system permease protein CysW [K02011]
cysW_3 (electrica_02614): Sulfate transport system permease protein CysW [K02011]
phnV_2 (electrica_02888): Putative 2-aminoethylphosphonate transport system permease protein PhnV [K02011]
potH_1 (electrica_02956): Putrescine transport system permease protein PotH [K02011]
phnV_3 (electrica_03285): Putative 2-aminoethylphosphonate transport system permease protein PhnV [K02011]
cysT_2 (electrica_04029): Sulfate transport system permease protein CysT [K02011]
potA_1 (electrica_02166): Spermidine/putrescine import ATP-binding protein PotA [K02010; EC 7.2.2.7]
malK_1 (electrica_02616): Maltose/maltodextrin import ATP-binding protein MalK [K02010; EC 7.2.2.7]
malK_2 (electrica_02887): Maltose/maltodextrin import ATP-binding protein MalK [K02010; EC 7.2.2.7]
malK_3 (electrica_02957): Maltose/maltodextrin import ATP-binding protein MalK [K02010; EC 7.2.2.7]
fbpC (electrica_03284): Fe(3+) ions import ATP-binding protein FbpC [K02010; EC 7.2.2.7]
ugpC_4 (electrica_04030): sn-glycerol-3-phosphate import ATP-binding protein UgpC [K02010; EC 7.2.2.7]
thiB (electrica_04268): Thiamine-binding periplasmic protein precursor [K02064]
cysW_4 (electrica_04269): Sulfate transport system permease protein CysW [K02063]
thiQ (electrica_04270): Thiamine import ATP-binding protein ThiQ [K02062; EC 7.6.2.15]
potB (electrica_03095): Spermidine/putrescine transport system permease protein PotB [K11071]
potA_3 (electrica_03094): Spermidine/putrescine import ATP-binding protein PotA [K11072; EC 7.6.2.11]
potF_2 (electrica_03438): Putrescine-binding periplasmic protein precursor [K11073]
ydcV_2 (electrica_03435): Inner membrane ABC transporter permease protein YdcV [K11074]
potH_2 (electrica_03436): Putrescine transport system permease protein PotH [K11075]
potA_4 (electrica_03437): Spermidine/putrescine import ATP-binding protein PotA [K11076; EC 7.6.2.16]
proX (electrica_01040): Glycine betaine-binding periplasmic protein precursor [K02002]
proW (electrica_01041): Glycine betaine/L-proline transport system permease protein ProW [K02001]
proV (electrica_01042): Glycine betaine/L-proline transport ATP-binding protein ProV [K02000; EC 7.6.2.9]
opuCC (electrica_01218): Osmoprotectant-binding protein [K05845]
osmF (electrica_01583): Putative osmoprotectant uptake system substrate-binding protein OsmF precursor [K05845]
opuCB_1 (electrica_01219): Glycine betaine/carnitine/choline transport system permease protein OpuCB [K05846]
opuCB_2 (electrica_01220): Glycine betaine/carnitine/choline transport system permease protein OpuCB [K05846]
yehY (electrica_01584): Putative osmoprotectant uptake system permease protein YehY [K05846]
yehW (electrica_01586): Putative osmoprotectant uptake system permease protein YehW [K05846]
opuCA (electrica_01221): Glycine betaine/carnitine/choline transport ATP-binding protein OpuCA [K05847; EC 7.6.2.9]
yehX (electrica_01585): Putative osmoprotectant uptake system ATP-binding protein YehX [K05847; EC 7.6.2.9]
malE (electrica_04766): Maltodextrin-binding protein [K10108]
malF_2 (electrica_04767): Maltose transport system permease protein MalF [K10109]
malG (electrica_04768): Maltose transport system permease protein MalG [K10110]
malK_4 (electrica_03890): Maltose/maltodextrin import ATP-binding protein MalK [K10111; EC 7.5.2.-]
malK_5 (electrica_04765): Maltose/maltodextrin import ATP-binding protein MalK [K10111; EC 7.5.2.-]
ugpC_3 (electrica_01970): sn-glycerol-3-phosphate import ATP-binding protein UgpC [K10112; EC 7.5.2.-]
cycB (electrica_03889): Cyclodextrin-binding protein precursor [K15770]
malF_1 (electrica_03888): Maltose transport system permease protein MalF [K15771]
araQ_2 (electrica_03887): L-arabinose transport system permease protein AraQ [K15772]
yesO (electrica_00857): Putative ABC transporter substrate-binding protein YesO [K10192]
lacF (electrica_00860): Lactose transport system permease protein LacF [K10193]
araQ_1 (electrica_00859): L-arabinose transport system permease protein AraQ [K10194]
ugpC_2 (electrica_00858): sn-glycerol-3-phosphate import ATP-binding protein UgpC [K10195]
yphF (electrica_01237): ABC transporter periplasmic-binding protein YphF precursor [K23545]
rbsC_1 (electrica_01239): Ribose transport system permease protein RbsC [K23546]
mglA_2 (electrica_01238): Galactose/methyl galactoside import ATP-binding protein MglA [K23547]
mlaC (electrica_00491): putative phospholipid-binding protein MlaC precursor [K07323]
mlaD (electrica_00490): putative phospholipid ABC transporter-binding protein MlaD [K02067]
electrica_05268: virulence factor Mce family protein [K02067]
mlaE_1 (electrica_00489): putative phospholipid ABC transporter permease protein MlaE [K02066]
mlaE_2 (electrica_05270): putative phospholipid ABC transporter permease protein MlaE [K02066]
mlaB (electrica_00492): putative phospholipid ABC transporter-binding protein MlaB [K07122]
mlaF (electrica_00488): putative phospholipid import ATP-binding protein MlaF [K02065]
electrica_05269: putative ABC transporter ATP-binding protein [K02065]
electrica_00164: ABC-type sugar transport system, periplasmic component [K10439]
rbsB_1 (electrica_02450): D-ribose-binding periplasmic protein precursor [K10439]
rbsB_3 (electrica_04712): D-ribose-binding periplasmic protein precursor [K10439]
rbsB_4 (electrica_05024): D-ribose-binding periplasmic protein precursor [K10439]
lsrD_1 (electrica_00165): Autoinducer 2 import system permease protein LsrD [K10440]
rbsC_3 (electrica_02447): Ribose transport system permease protein RbsC [K10440]
rbsC_6 (electrica_04711): Ribose transport system permease protein RbsC [K10440]
rbsC_7 (electrica_05025): Ribose transport system permease protein RbsC [K10440]
rbsA_1 (electrica_00166): Ribose import ATP-binding protein RbsA [K10441; EC 7.5.2.7]
rbsA_2 (electrica_02448): Ribose import ATP-binding protein RbsA [K10441; EC 7.5.2.7]
rbsA_3 (electrica_04710): Ribose import ATP-binding protein RbsA [K10441; EC 7.5.2.7]
rbsA_4 (electrica_05026): Ribose import ATP-binding protein RbsA [K10441; EC 7.5.2.7]
rbsD (electrica_05027): D-ribose pyranase [K06726; EC 5.4.99.62]
araF (electrica_01843): L-arabinose-binding periplasmic protein precursor [K10537]
rbsC_2 (electrica_01845): Ribose transport system permease protein RbsC [K10538]
araG_1 (electrica_01844): Arabinose import ATP-binding protein AraG [K10539; EC 7.5.2.12]
ytfQ (electrica_04582): ABC transporter periplasmic-binding protein YtfQ precursor [K23508]
yjfF (electrica_04579): Inner membrane ABC transporter permease protein YjfF [K23509]
ytfT (electrica_04580): Inner membrane ABC transporter permease protein YtfT [K23509]
araG_2 (electrica_04581): Arabinose import ATP-binding protein AraG [K10820; EC 7.5.2.9]
mglB (electrica_01560): D-galactose/D-glucose-binding protein [K10540]
mglC (electrica_01562): Galactoside transport system permease protein MglC [K10541]
mglA_3 (electrica_01561): Galactose/methyl galactoside import ATP-binding protein MglA [K10542; EC 7.5.2.11]
xylF_1 (electrica_00175): D-xylose-binding periplasmic protein precursor [K10543]
xylF_2 (electrica_00737): D-xylose-binding periplasmic protein precursor [K10543]
xylH_1 (electrica_00173): Xylose transport system permease protein XylH [K10544]
xylH_2 (electrica_00735): Xylose transport system permease protein XylH [K10544]
xylG (electrica_00174): Xylose import ATP-binding protein XylG [K10545; EC 7.5.2.10]
mglA_1 (electrica_00736): Galactose/methyl galactoside import ATP-binding protein MglA [K10545; EC 7.5.2.10]
alsB (electrica_04704): D-allose-binding periplasmic protein precursor [K10549]
alsC (electrica_04706): D-allose transport system permease protein AlsC [K10550]
mglA_6 (electrica_04705): Galactose/methyl galactoside import ATP-binding protein MglA [K10551; EC 7.5.2.8]
rbsB_2 (electrica_03790): D-ribose-binding periplasmic protein precursor [K17213]
rbsC_5 (electrica_03788): Ribose transport system permease protein RbsC [K17214]
mglA_5 (electrica_03789): Galactose/methyl galactoside import ATP-binding protein MglA [K17215]
ugpB_1 (electrica_00286): sn-glycerol-3-phosphate-binding periplasmic protein UgpB precursor [K05813]
ugpB_2 (electrica_04524): sn-glycerol-3-phosphate-binding periplasmic protein UgpB precursor [K05813]
ugpA_1 (electrica_00287): sn-glycerol-3-phosphate transport system permease protein UgpA [K05814]
ugpA_2 (electrica_04520): sn-glycerol-3-phosphate transport system permease protein UgpA [K05814]
lacG_1 (electrica_00288): Lactose transport system permease protein LacG [K05815]
lacG_2 (electrica_04521): Lactose transport system permease protein LacG [K05815]
ugpC_1 (electrica_00289): sn-glycerol-3-phosphate import ATP-binding protein UgpC [K05816; EC 7.6.2.10]
ugpC_5 (electrica_04523): sn-glycerol-3-phosphate import ATP-binding protein UgpC [K05816; EC 7.6.2.10]
pstS (electrica_05050): Phosphate-binding protein PstS precursor [K02040]
pstC (electrica_05051): Phosphate transport system permease protein PstC [K02037]
pstA (electrica_05052): Phosphate transport system permease protein PstA [K02038]
pstB (electrica_05053): Phosphate import ATP-binding protein PstB [K02036; EC 7.3.2.1]
phnD (electrica_04042): Phosphate-import protein PhnD precursor [K02044]
phnE_1 (electrica_04043): Phosphate-import permease protein PhnE [K02042]
phnE_2 (electrica_04044): Phosphate-import permease protein PhnE [K02042]
phnC (electrica_04041): Phosphate-import ATP-binding protein PhnC [K02041; EC 7.3.2.2]
argT_1 (electrica_01440): Lysine-arginine-ornithine-binding periplasmic protein precursor [K10013]
argT_3 (electrica_02678): Lysine-arginine-ornithine-binding periplasmic protein precursor [K10013]
hisJ_2 (electrica_03767): Histidine-binding periplasmic protein precursor [K10013]
hisM_1 (electrica_01443): Histidine transport system permease protein HisM [K10015]
hisM_2 (electrica_01631): Histidine transport system permease protein HisM [K10015]
hisQ_1 (electrica_01442): Histidine transport system permease protein HisQ [K10016]
hisQ_2 (electrica_01630): Histidine transport system permease protein HisQ [K10016]
hisP (electrica_01444): Histidine transport ATP-binding protein HisP [K10017; EC 7.4.2.1]
hisJ_1 (electrica_01441): Histidine-binding periplasmic protein precursor [K10014]
argT_2 (electrica_01629): Lysine-arginine-ornithine-binding periplasmic protein precursor [K10014]
glnH_3 (electrica_03065): Glutamine-binding periplasmic protein precursor [K10036]
glnH_4 (electrica_03504): Glutamine-binding periplasmic protein precursor [K10036]
glnP_1 (electrica_03064): Glutamine transport system permease protein GlnP [K10037]
glnP_2 (electrica_03505): Glutamine transport system permease protein GlnP [K10037]
glnQ_6 (electrica_03063): Glutamine transport ATP-binding protein GlnQ [K10038; EC 7.4.2.1]
glnQ_8 (electrica_03506): Glutamine transport ATP-binding protein GlnQ [K10038; EC 7.4.2.1]
artJ_2 (electrica_03430): ABC transporter arginine-binding protein 1 precursor [K09996]
artJ_3 (electrica_04651): ABC transporter arginine-binding protein 1 precursor [K09996]
artI (electrica_03422): Putative ABC transporter arginine-binding protein 2 precursor [K09997]
artM_4 (electrica_03424): Arginine ABC transporter permease protein ArtM [K09998]
artQ_2 (electrica_03423): Arginine ABC transporter permease protein ArtQ [K09999]
artP (electrica_03421): Arginine transport ATP-binding protein ArtP [K10000; EC 7.4.2.1]
gltI (electrica_03650): Glutamate/aspartate periplasmic-binding protein precursor [K10001]
gltK_2 (electrica_03653): Glutamate/aspartate transport system permease protein GltK [K10002]
gltK_1 (electrica_03652): Glutamate/aspartate transport system permease protein GltK [K10003]
glnQ_9 (electrica_03654): Glutamine transport ATP-binding protein GlnQ [K10004; EC 7.4.2.1]
occT (electrica_02925): Octopine-binding periplasmic protein precursor [K10018]
occM (electrica_02923): Octopine transport system permease protein OccM [K10019]
occQ (electrica_02924): Octopine transport system permease protein OccQ [K10020]
occP_1 (electrica_02922): Octopine permease ATP-binding protein P [K10021; EC 7.4.2.1]
aapJ (electrica_02509): General L-amino acid-binding periplasmic protein AapJ precursor [K09969]
glnM_1 (electrica_02508): putative glutamine ABC transporter permease protein GlnM [K09970]
yhdY (electrica_02507): Inner membrane amino-acid ABC transporter permease protein YhdY [K09971]
glnQ_3 (electrica_02506): Glutamine transport ATP-binding protein GlnQ [K09972; EC 7.4.2.1]
fliY_1 (electrica_01813): Sulfate starvation-induced protein 7 [K02424]
yecS_2 (electrica_01815): Inner membrane amino-acid ABC transporter permease protein YecS [K10009]
artM_2 (electrica_01816): Arginine transport ATP-binding protein ArtM [K10010; EC 7.4.2.1]
livJ_1 (electrica_00279): Leu/Ile/Val-binding protein precursor [K01999]
livK (electrica_00281): Leucine-specific-binding protein precursor [K01999]
livJ_2 (electrica_02544): Leu/Ile/Val-binding protein precursor [K01999]
braC (electrica_03785): Leucine-, isoleucine-, valine-, threonine-, and alanine-binding protein precursor [K01999]
livH_1 (electrica_00282): LIV-I protein H [K01997]
livH_4 (electrica_02543): LIV-I protein H [K01997]
livH_5 (electrica_03781): LIV-I protein H [K01997]
electrica_00283: leucine/isoleucine/valine transporter permease subunit [K01998]
livH_3 (electrica_02542): LIV-I protein H [K01998]
livH_6 (electrica_03782): LIV-I protein H [K01998]
lptB_1 (electrica_00284): Lipopolysaccharide export system ATP-binding protein LptB [K01995]
glnQ_4 (electrica_02541): Glutamine transport ATP-binding protein GlnQ [K01995]
lptB_3 (electrica_03783): Lipopolysaccharide export system ATP-binding protein LptB [K01995]
livF_1 (electrica_00285): LIV-I protein F [K01996]
livF_3 (electrica_02540): LIV-I protein F [K01996]
livF_5 (electrica_03784): LIV-I protein F [K01996]
nlpA (electrica_00058): Lipoprotein 28 precursor [K02073]
metQ_1 (electrica_00914): Methionine-binding lipoprotein MetQ precursor [K02073]
metQ_2 (electrica_02099): D-methionine-binding lipoprotein MetQ precursor [K02073]
metQ_3 (electrica_02189): Methionine-binding lipoprotein MetQ precursor [K02073]
metQ_4 (electrica_02297): D-methionine-binding lipoprotein MetQ precursor [K02073]
metQ_5 (electrica_02494): D-methionine-binding lipoprotein MetQ precursor [K02073]
metQ_6 (electrica_04136): D-methionine-binding lipoprotein MetQ precursor [K02073]
metI_1 (electrica_00913): D-methionine transport system permease protein MetI [K02072]
metP (electrica_02190): Methionine import system permease protein MetP [K02072]
metI_2 (electrica_02492): D-methionine transport system permease protein MetI [K02072]
metI_3 (electrica_04135): D-methionine transport system permease protein MetI [K02072]
metN_1 (electrica_00912): Methionine import ATP-binding protein MetN [K02071]
metN_3 (electrica_02493): Methionine import ATP-binding protein MetN [K02071]
metN_4 (electrica_04134): Methionine import ATP-binding protein MetN [K02071]
amiC_2 (electrica_02414): Aliphatic amidase expression-regulating protein [K11959]
livH_2 (electrica_02415): LIV-I protein H [K11960]
electrica_02416: leucine/isoleucine/valine transporter permease subunit [K11961]
ecfA3 (electrica_02417): Energy-coupling factor transporter ATP-binding protein EcfA3 [K11962]
livF_2 (electrica_02418): LIV-I protein F [K11963]
livF_4 (electrica_03540): LIV-I protein F [K11963]
oppA_1 (electrica_02069): Periplasmic oligopeptide-binding protein precursor [K15580]
mppA (electrica_02893): Periplasmic murein peptide-binding protein precursor [K15580]
oppA_2 (electrica_03319): Periplasmic oligopeptide-binding protein precursor [K15580]
oppB (electrica_02070): Oligopeptide transport system permease protein OppB [K15581]
oppC (electrica_02071): Oligopeptide transport system permease protein OppC [K15582]
oppD_3 (electrica_02072): Stage 0 sporulation protein KD [K15583]
oppF_2 (electrica_02073): Stage 0 sporulation protein KE [K10823]
dppA_1 (electrica_00203): Dipeptide-binding protein [K12368]
dppA_2 (electrica_02641): Dipeptide-binding protein [K12368]
dppA_3 (electrica_02670): Dipeptide-binding protein [K12368]
dppB_1 (electrica_00204): Dipeptide transport system permease protein DppB [K12369]
dppC (electrica_00205): Dipeptide transport system permease protein DppC [K12370]
oppD_1 (electrica_00206): Stage 0 sporulation protein KD [K12371]
oppF_1 (electrica_00207): Stage 0 sporulation protein KE [K12372]
dppA_4 (electrica_02912): Dipeptide-binding protein [K19226]
sapB (electrica_02913): Peptide transport system permease protein SapB [K19227]
sapC (electrica_02918): Peptide transport system permease protein SapC [K19228]
ddpD_3 (electrica_02919): putative D,D-dipeptide transport ATP-binding protein DdpD [K19229]
gsiA_5 (electrica_02920): Glutathione import ATP-binding protein GsiA [K19230]
nikA (electrica_00254): Nickel-binding periplasmic protein precursor [K15584]
nikB (electrica_00253): Nickel transport system permease protein NikB [K15585]
nikC (electrica_00252): Nickel transport system permease protein NikC [K15586]
nikD (electrica_00251): Nickel import ATP-binding protein NikD [K15587; EC 7.2.2.11]
nikE (electrica_00250): Nickel import ATP-binding protein NikE [K10824; EC 7.2.2.11]
gsiB_3 (electrica_03470): Glutathione-binding protein GsiB precursor [K13889]
gsiC_4 (electrica_03469): Glutathione transport system permease protein GsiC [K13890]
gsiD_3 (electrica_03468): Glutathione transport system permease protein GsiD [K13891]
gsiA_6 (electrica_03471): Glutathione import ATP-binding protein GsiA [K13892]
appA_1 (electrica_01531): Oligopeptide-binding protein AppA precursor [K13893]
